Cytoskeleton organisation > nuclear dynamics > nuclear envelope to cytoskeleton bridging > actin cytoskeleton connecting factor (SINE)
Solanum tuberosum, MapMan bin assignment (PLAZA 5.0)

Identifier: 20.4.1.1
Parent bin: Cytoskeleton organisation > nuclear dynamics > nuclear envelope to cytoskeleton bridging

Genes assigned to this bin (1):
- LOC102593994 (uncharacterized LOC102593994)
